# RNA processing > RNA modification > mRNA methylation > N6-methyladenosine demethylation > demethylase (ALKBH10)

Organism: Saccharum spontaneum
Source: MapMan bin assignment (PLAZA 5.0)

Genes assigned to this bin (2):
- Sspon.07G0024000-2C
- Sspon.07G0024000-1B

Identifier: 16.5.8.3.2
Parent bin: RNA processing > RNA modification > mRNA methylation > N6-methyladenosine demethylation
